# Protein modification > methylation > type-I arginine N-methyltransferase (PRMT10)

Organism: Populus trichocarpa
Source: MapMan bin assignment (PLAZA 5.0)

Genes assigned to this bin (1):
- LOC18107646 (protein arginine N-methyltransferase PRMT10)

Identifier: 18.10.2
Parent bin: Protein modification > methylation
